LPS lipid A biosynthesis in Psychrobacter pasteurii

Class: Bacterial outer membrane biogenesis. Proteins placed by automatic annotation (unreviewed entries).

Member: glucosamine-1-phosphate N-acetyltransferase (EC 2.3.1.157); UDP-N-acetylglucosamine diphosphorylase (EC 2.7.7.23). Genes: glmU_2 (A1019T_01756, A0A1R4EH06)
  alpha-D-glucosamine 1-phosphate + acetyl-CoA = N-acetyl-alpha-D-glucosamine 1-phosphate + CoA + H(+) [RHEA:13725]
  N-acetyl-alpha-D-glucosamine 1-phosphate + UTP + H(+) = UDP-N-acetyl-alpha-D-glucosamine + diphosphate [RHEA:13509]
Member: UDP-3-O-(3-hydroxymyristoyl)glucosamine N-acyltransferase (EC 2.3.1.191). Genes: lpxD (A1019T_00206, A0A1R4ECM2)
  a UDP-3-O-[(3R)-3-hydroxyacyl]-alpha-D-glucosamine + a (3R)-hydroxyacyl-[ACP] = a UDP-2-N,3-O-bis[(3R)-3-hydroxyacyl]-alpha-D-glucosamine + holo-[ACP] + H(+) [RHEA:53836]
Member: lipid-A-disaccharide synthase (EC 2.4.1.182). Genes: lpxB (A1019T_01285, A0A1R4EFP9)
  a lipid X + a UDP-2-N,3-O-bis[(3R)-3-hydroxyacyl]-alpha-D-glucosamine = a lipid A disaccharide + UDP + H(+) [RHEA:67828]
